Polypeptide chain elongation in Kosakonia quasisacchari

Class: Protein biosynthesis. Proteins placed by automatic annotation (unreviewed entries).

Other members. Genes: efp (E0L21_04605, A0A4R0HSD5)
